Organism: Stylophora pistillata. Proteins placed by automatic annotation (unreviewed entries).

Member: carnitine O-palmitoyltransferase (EC 2.3.1.21). Genes: Cpt1a (AWC38_SpisGene6966, A0A2B4SI68)
  (R)-carnitine + hexadecanoyl-CoA = O-hexadecanoyl-(R)-carnitine + CoA [RHEA:12661]
Member: enoyl-CoA hydratase (EC 4.2.1.17); long-chain-3-hydroxyacyl-CoA dehydrogenase (EC 1.1.1.211). Genes: HADHA (AWC38_SpisGene7394, A0A2B4SHH5)
  a (3S)-3-hydroxyacyl-CoA = a (2E)-enoyl-CoA + H2O [RHEA:16105]
  a 4-saturated-(3S)-3-hydroxyacyl-CoA = a (3E)-enoyl-CoA + H2O [RHEA:20724]
  (3S)-hydroxyhexadecanoyl-CoA + NAD(+) = 3-oxohexadecanoyl-CoA + NADH + H(+) [RHEA:31159]
  (3S)-hydroxydecanoyl-CoA + NAD(+) = 3-oxodecanoyl-CoA + NADH + H(+) [RHEA:31187]
  (3S)-hydroxyoctanoyl-CoA + NAD(+) = 3-oxooctanoyl-CoA + NADH + H(+) [RHEA:31195]
  (3S)-hydroxyhexadecanoyl-CoA = (2E)-hexadecenoyl-CoA + H2O [RHEA:31163]
  (3S)-hydroxyoctanoyl-CoA = (2E)-octenoyl-CoA + H2O [RHEA:31199]
  (3S)-3-hydroxydodecanoyl-CoA = (2E)-dodecenoyl-CoA + H2O [RHEA:31075]
  (3S)-3-hydroxydodecanoyl-CoA + NAD(+) = 3-oxododecanoyl-CoA + NADH + H(+) [RHEA:31179]
  (3S)-hydroxytetradecanoyl-CoA + NAD(+) = 3-oxotetradecanoyl-CoA + NADH + H(+) [RHEA:31167]
  1'-[1,2-di-(9Z,12Z-octadecadienoyl)-sn-glycero-3-phospho]-3'-[1-(9Z,12Z-octadecadienoyl)-sn-glycero-3-phospho]-glycerol + (9Z)-octadecenoyl-CoA = 1'-[1,2-di-(9Z,12Z-octadecadienoyl)-sn-glycero-3-phospho]-3'-[1-(9Z,12Z-octadecadienoyl)-2-(9Z-octadecenoyl)-sn-glycero-3-phospho]-glycerol + CoA [RHEA:43676]
  1'-[1,2-di-(9Z,12Z-octadecadienoyl)-sn-glycero-3-phospho]-3'-[1-(9Z,12Z-octadecadienoyl)-sn-glycero-3-phospho]-glycerol + hexadecanoyl-CoA = 1'-[1,2-di-(9Z,12Z-octadecadienoyl)-sn-glycero-3-phospho]-3'-[1-(9Z,12Z-octadecadienoyl)-2-hexadecanoyl-sn-glycero-3-phospho]-glycerol + CoA [RHEA:43680]
  a long-chain (3S)-3-hydroxy fatty acyl-CoA + NAD(+) = a long-chain 3-oxo-fatty acyl-CoA + NADH + H(+) [RHEA:52656]
  1'-[1,2-di-(9Z,12Z-octadecadienoyl)-sn-glycero-3-phospho]-3'-[1-(9Z,12Z-octadecadienoyl)-sn-glycero-3-phospho]-glycerol + (9Z,12Z)-octadecadienoyl-CoA = 1',3'-bis-[1,2-di-(9Z,12Z-octadecadienoyl)-sn-glycero-3-phospho]-glycerol + CoA [RHEA:43672]
Member. Genes: Ech1 (AWC38_SpisGene22228, A0A2B4RA31)
  (3E,5Z,8Z,11Z,14Z)-eicosapentaenoyl-CoA = (2E,4E,8Z,11Z,14Z)-eicosapentaenoyl-CoA [RHEA:45224]
  (3E,5Z)-octadienoyl-CoA = (2E,4E)-octadienoyl-CoA [RHEA:45244]
Other members. Genes: HSD17B4 (AWC38_SpisGene2225, A0A2B4SWX8)

Pathway: fatty acid beta-oxidation (lipid metabolism) in Stylophora pistillata.
